Amino sugar and nucleotide sugar metabolism - Cloacibacillus porcorum
KEGG pathway cpor00520
Organism: Cloacibacillus porcorum (Prokaryotes > Bacteria > Synergistota > Cloacibacillus)
Projected from a reference pathway through KEGG orthologs, so not all of it need apply to this organism.
Class: Metabolism > Carbohydrate metabolism

UDP-MurNAc biosynthesis, Fru-6P => UDP-MurNAc (module M00995, complete in this genome):
1) D-Fructose 6-phosphate => D-Glucosamine 6-phosphate. L-Glutamine + D-Fructose 6-phosphate <=> L-Glutamate + D-Glucosamine 6-phosphate (R00768, EC 2.6.1.16). Catalysed by glutamine---fructose-6-phosphate transaminase (isomerizing): BED41_02370.
2) D-Glucosamine 6-phosphate <=> alpha-D-Glucosamine 1-phosphate. alpha-D-Glucosamine 1-phosphate <=> D-Glucosamine 6-phosphate (R02060, EC 5.4.2.10). Catalysed by phosphoglucosamine mutase: BED41_06615.
3) alpha-D-Glucosamine 1-phosphate => N-Acetyl-alpha-D-glucosamine 1-phosphate. Acetyl-CoA + alpha-D-Glucosamine 1-phosphate <=> CoA + N-Acetyl-alpha-D-glucosamine 1-phosphate (R05332, EC 2.3.1.157). Catalysed by bifunctional UDP-N-acetylglucosamine pyrophosphorylase / glucosamine-1-phosphate N-acetyltransferase: BED41_06690.
4) N-Acetyl-alpha-D-glucosamine 1-phosphate => UDP-N-acetyl-alpha-D-glucosamine. UTP + N-Acetyl-alpha-D-glucosamine 1-phosphate <=> Diphosphate + UDP-N-acetyl-alpha-D-glucosamine (R00416, EC 2.7.7.23). Catalysed by bifunctional UDP-N-acetylglucosamine pyrophosphorylase / glucosamine-1-phosphate N-acetyltransferase: BED41_06690.
5) UDP-N-acetyl-alpha-D-glucosamine => UDP-N-acetyl-3-(1-carboxyvinyl)-D-glucosamine. Phosphoenolpyruvate + UDP-N-acetyl-alpha-D-glucosamine <=> UDP-N-acetyl-3-(1-carboxyvinyl)-D-glucosamine + Orthophosphate (R00660, EC 2.5.1.7). Catalysed by UDP-N-acetylglucosamine 1-carboxyvinyltransferase: BED41_08005.
6) UDP-N-acetyl-3-(1-carboxyvinyl)-D-glucosamine => UDP-N-acetylmuramate. UDP-N-acetylmuramate + NAD+ <=> UDP-N-acetyl-3-(1-carboxyvinyl)-D-glucosamine + NADH + H+ (R03191, EC 1.3.1.98). Catalysed by UDP-N-acetylmuramate dehydrogenase: BED41_07555. Alternatively: UDP-N-acetylmuramate + NADP+ <=> UDP-N-acetyl-3-(1-carboxyvinyl)-D-glucosamine + NADPH + H+ (R03192, EC 1.3.1.98). Catalysed by UDP-N-acetylmuramate dehydrogenase: BED41_07555.

UDP-Glc biosynthesis, Glc => UDP-Glc (module M00549, complete in this genome):
1) alpha-D-Glucose => alpha-D-Glucose 6-phosphate. ATP + alpha-D-Glucose <=> ADP + alpha-D-Glucose 6-phosphate (R01786, EC 2.7.1.2). Catalysed by glucokinase: BED41_11630.
2) alpha-D-Glucose 6-phosphate <=> D-Glucose 1-phosphate. D-Glucose 1-phosphate <=> alpha-D-Glucose 6-phosphate (R00959, EC 5.4.2.2). Catalysed by phosphoglucomutase: BED41_11325; phosphomannomutase / phosphoglucomutase: BED41_14090.
3) D-Glucose 1-phosphate <=> UDP-glucose. UTP + D-Glucose 1-phosphate <=> Diphosphate + UDP-glucose (R00289, EC 2.7.7.9). Catalysed by UTP--glucose-1-phosphate uridylyltransferase: BED41_06620.

Further reactions:
  UDP-glucose => UDP-glucuronate. UDP-glucose + H2O + 2 NAD+ <=> UDP-glucuronate + 2 NADH + 2 H+ (R00286, EC 1.1.1.22). Catalysed by UDPglucose 6-dehydrogenase: BED41_13830.
  D-Mannose 6-phosphate <=> D-Mannose 1-phosphate (R01818, EC 5.4.2.8). Catalysed by phosphomannomutase / phosphoglucomutase: BED41_14090.
  UDP-glucose <=> UDP-alpha-D-galactose (R00291, EC 5.1.3.2). Catalysed by UDP-glucose 4-epimerase: BED41_12585.
  UDP-N-acetyl-alpha-D-glucosamine <=> UDP-N-acetyl-D-mannosamine (R00420, EC 5.1.3.14). Catalysed by UDP-N-acetylglucosamine 2-epimerase (non-hydrolysing): BED41_08010.
  alpha-D-Glucose 6-phosphate <=> beta-D-Fructose 6-phosphate (R02740, EC 5.3.1.9). Catalysed by glucose-6-phosphate isomerase: BED41_08805.
  alpha-D-Glucose 6-phosphate <=> D-Fructose 6-phosphate (R13199, EC 5.3.1.9). Catalysed by glucose-6-phosphate isomerase: BED41_08805.
  D-Glucose 1-phosphate <=> ADP-glucose. ATP + D-Glucose 1-phosphate <=> Diphosphate + ADP-glucose (R00948, EC 2.7.7.27). Catalysed by glucose-1-phosphate adenylyltransferase: BED41_04535.
  D-Glucose 1-phosphate => dTDP-glucose. dTTP + D-Glucose 1-phosphate <=> Diphosphate + dTDP-glucose (R02328, EC 2.7.7.24). Catalysed by glucose-1-phosphate thymidylyltransferase: BED41_13375.

Compounds on the reference map, across all species:
UDP-glucose; D-Glucose; UDP-N-acetyl-alpha-D-glucosamine; UDP-alpha-D-galactose; D-Fructose 6-phosphate; D-Fructose; GDP-mannose; D-Glucose 1-phosphate; CMP-N-acetylneuraminate; N-Acetyl-D-glucosamine; D-Mannose; UDP-glucuronate; D-Xylose; UDP-D-xylose; D-Glucuronate; UDP-N-acetyl-D-galactosamine; D-Arabinose; L-Arabinose; alpha-D-Glucose; N-Acetylneuraminate; D-Mannose 6-phosphate; GDP-L-fucose; D-Glucosamine; D-Galacturonate; D-Glucosamine 6-phosphate; N-Acetyl-D-glucosamine 6-phosphate; GDP-glucose; alpha-D-Galactose 1-phosphate; Chitin; ADP-glucose; CDP-glucose; UDP-D-galacturonate; D-Mannose 1-phosphate; N-Acetyl-D-mannosamine; alpha-D-Glucose 6-phosphate; Pectin; Chitosan; UDP-L-arabinose; GDP-D-mannuronate; alpha-D-Galactose; Ferricytochrome b5; Ferrocytochrome b5; L-Fucose; UDP-N-acetylmuramate; N-Acetyl-D-galactosamine; UDP-N-acetyl-D-mannosamine; CDP-4-dehydro-6-deoxy-D-glucose; GDP-4-dehydro-6-deoxy-D-mannose; UDP-apiose; Chitobiose; CDP-abequose; UDP-L-rhamnose; GDP-L-galactose; 1,4-beta-D-Xylan; Arabinan; N-Acetylmuramate; GDP-6-deoxy-D-talose; L-Fucose 1-phosphate; GDP-6-deoxy-D-mannose; N-Glycoloyl-neuraminate; CDP-3,6-dideoxy-D-glucose; CDP-3,6-dideoxy-D-mannose; CMP-N-glycoloylneuraminate; UDP-alpha-D-galactofuranose; beta-L-Arabinose 1-phosphate; 1-Phospho-alpha-D-galacturonate; UDP-4-dehydro-6-deoxy-D-glucose; N-Acetyl-D-mannosamine 6-phosphate; CDP-4-dehydro-3,6-dideoxy-D-glucose; N-Acetyl-alpha-D-glucosamine 1-phosphate; UDP-N-acetyl-2-amino-2-deoxy-D-glucuronate; UDP-2-acetamido-4-dehydro-2,6-dideoxyglucose; UDP-2-acetamido-4-amino-2,4,6-trideoxy-alpha-D-glucose; UDP-N-acetyl-3-(1-carboxyvinyl)-D-glucosamine; D-Glucuronate 1-phosphate; D-Glucosaminide; alpha-D-Glucosamine 1-phosphate; UDP-N-acetyl-D-mannosaminouronate; N-Acetylneuraminate 9-phosphate; D-Galactosamine 6-phosphate; UDP-6-sulfoquinovose; UDP-N-acetyl-D-galactosaminuronic acid; GDP-L-gulose; UDP-L-Ara4N; UDP-L-Ara4FN; UDP-L-Ara4O; Undecaprenyl phosphate alpha-L-Ara4FN; Undecaprenyl phosphate alpha-L-Ara4N; alpha-D-Arabinopyranose 1-phosphate; N-Acetylmuramic acid 6-phosphate; GDP-D-arabinopyranose; CDP-4-dehydro-3,6-dideoxy-D-glucose epimer; CDP-ascarylose; UDP-4-keto-rhamnose; N-Acetyl-alpha-D-galactosamine 1-phosphate; UDP-L-arabinofuranose; UDP-2,3-diacetamido-2,3-dideoxy-alpha-D-glucuronate; UDP-2,3-diacetamido-2,3-dideoxy-alpha-D-mannuronate; 1,6-Anhydro-N-acetyl-beta-muramate; UDP-2-acetamido-2,6-dideoxy-beta-L-arabino-hexos-4-ulose; UDP-4-amino-4,6-dideoxy-N-acetyl-beta-L-altrosamine; UDP-2,4-bis(acetamido)-2,4,6-trideoxy-beta-L-altropyranose; 2,4-Bis(acetamido)-2,4,6-trideoxy-beta-L-altropyranose; Pseudaminic acid; CMP-pseudaminic acid; UDP-N,N'-diacetylbacillosamine; UDP-2-acetamido-3-amino-2,3-dideoxy-alpha-D-glucuronate; UDP-2-acetamido-2-deoxy-alpha-D-ribo-hex-3-uluronate; N,N'-Diacetyllegionaminate; CMP-N,N'-diacetyllegionaminate; 2,4-Diacetamido-2,4,6-trideoxy-D-mannopyranose; GDP-4-amino-4,6-dideoxy-alpha-D-mannose; GDP-4-acetamido-4,6-dideoxy-alpha-D-mannose; 3-Deoxy-D-glycero-D-galacto-non-2-ulopyranosonate; N-Acetylmuramic acid alpha-1-phosphate; 3-Deoxy-D-glycero-D-galacto-non-2-ulopyranosonate 9-phosphate; CMP-3-deoxy-D-glycero-D-galacto-non-2-ulopyranosonate; alpha-D-Galactosamine 1-phosphate

Modules complete in this genome:
  UDP-Glc biosynthesis, Glc => UDP-Glc (M00549)
  UDP-GlcNAc biosynthesis, prokaryotes, Fru-6P => UDP-GlcNAc (M00909)
  UDP-MurNAc biosynthesis, Fru-6P => UDP-MurNAc (M00995)

Related pathways:
  Glycolysis / Gluconeogenesis; Pentose and glucuronate interconversions; Fructose and mannose metabolism; Galactose metabolism; Ascorbate and aldarate metabolism; Starch and sucrose metabolism; Polyketide sugar unit biosynthesis; Acarbose and validamycin biosynthesis; Lipopolysaccharide biosynthesis; Peptidoglycan biosynthesis
